# Arsenophonus nasoniae

Carbohydrate-active enzymes of this genome, by CAZy family (locus or protein name [GenBank protein]).
Taxonomy ID: 638
Lineage: cellular organisms; Bacteria; Pseudomonadati; Pseudomonadota; Gammaproteobacteria; Enterobacterales; Morganellaceae; Arsenophonus
Glycoside Hydrolases (GH) in 26 proteins; GlycosylTransferases (GT) in 28 proteins; Carbohydrate Esterases (CE) in 2 proteins; Auxiliary Activitys (AA) in 7 proteins; Carbohydrate-Binding Modules (CBM) in 1 proteins

GH3 (2): ARN_29200 (NagZ) [CBA75455.1]; ARN_13140 [CBA72620.1]
GH23 (7): ARN_01790 [CBA71504.1]; ARN_03900 [CBA71713.1]; ARN_07120 [CBA72006.1]; ARN_07920 [CBA72088.1]; ARN_02590 (fragment) [CBA71576.1]; ARN_12490 [CBA72516.1]; ARN_36680 (fragment) [CBA76614.1]
GH23+CBM50+CBM50 (1): ARN_34220 [CBA76227.1]
GH24 (4): ARN_23490 (probable fragment) [CBA74526.1]; ARN_24600 [CBA74698.1]; ARN_22450 (probable fragment) [CBA74358.1]; ARN_34610 [CBA76291.1]
GH36 (1): ARN_25790 [CBA74891.1]
GH65 (1): ARN_29080 [CBA75433.1]
GH68 (2): ARN_07780 [CBA72074.1]; ARN_14100 [CBA72768.1]
GH73 (2): ARN_04120 [CBA71736.1]; ARN_11860 (FlgJ) [CBA72454.1]
GH103 (1): ARN_09530 [CBA72238.1]
GHnc (5): ARN_09380 [CBA72224.1]; ARN_21560 (PilT) [CBA74183.1]; ARN_25720 [CBA74878.1]; ARN_36270 (fragment) [CBA76562.1]; ARN_13070 [CBA72608.1]
GT2 (6): ARN_01690 (fragment) [CBA71495.1]; ARN_02310 (fragment) [CBA71552.1]; ARN_02320 (fragment) [CBA71553.1]; ARN_06800 (fragment) [CBA71976.1]; ARN_30350 (fragment) [CBA75637.1]; ARN_35210 (fragment) [CBA76391.1]
GT4 (3): ARN_01120 [CBA71447.1]; ARN_10900 (WaaB) [CBA72365.1]; ARN_30430 [CBA75647.1]
GT8 (3): ARN_30150 [CBA75601.1]; ARN_10920 [CBA72367.1]; ARN_30160 [CBA75603.1]
GT9 (2): ARN_30220 (WaaC) [CBA75614.1]; ARN_30230 (WaaF) [CBA75616.1]
GT19 (1): ARN_26590 (LpxB) [CBA75019.1]
GT25 (1): ARN_10910 [CBA72366.1]
GT26 (1): ARN_05380 [CBA71848.1]
GT28 (1): ARN_25170 (MurG) [CBA74787.1]
GT30 (1): ARN_30200 (KdtA) [CBA75610.1]
GT32 (1): ARN_12620 [CBA72533.1]
GT51 (3): ARN_28780 [CBA75381.1]; ARN_30890 [CBA75715.1]; ARN_34100 (MrcB) [CBA76205.1]
GT56 (1): ARN_05360 [CBA71846.1]
GT83 (1): ARN_01660 [CBA71492.1]
GT119 (1): ARN_25160 (FtsW) [CBA74786.1]
GT120 (1): ARN_05370 [CBA71847.1]
GT121 (1): ARN_30170 (WaaL) [CBA75604.1]
CE9 (1): ARN_22170 (NagA) [CBA74318.1]
CE11 (1): ARN_25230 (LpxC) [CBA74798.1]
AA10 (7): ARN_02040 [CBA71527.1]; ARN_09710 [CBA72252.1]; ARN_11450 [CBA72418.1]; ARN_13610 [CBA72693.1]; ARN_23710 [CBA74562.1]; ARN_09860 (fragment) [CBA72266.1]; ARN_16740 (fragment) [CBA73223.1]